LPS lipid A biosynthesis in Salegentibacter echinorum

Class: Bacterial outer membrane biogenesis. Proteins placed by automatic annotation (unreviewed entries).

Member: UDP-3-O-(3-hydroxymyristoyl)glucosamine N-acyltransferase (EC 2.3.1.191). Genes: lpxD (SAMN05444483_10920, A0A1M5IWU5)
  a UDP-3-O-[(3R)-3-hydroxyacyl]-alpha-D-glucosamine + a (3R)-hydroxyacyl-[ACP] = a UDP-2-N,3-O-bis[(3R)-3-hydroxyacyl]-alpha-D-glucosamine + holo-[ACP] + H(+) [RHEA:53836]
